Chromatin organisation > nucleosome remodeling > SWR1 chromatin remodeling complex > component SWC6
Citrus clementina, MapMan bin assignment (PLAZA 5.0)

Identifier: 12.4.4.3
Parent bin: Chromatin organisation > nucleosome remodeling > SWR1 chromatin remodeling complex

Genes assigned to this bin (1):
- LOC18035311 (SWR1 complex subunit 6)
